Osmoregulated periplasmic glucan (OPG) biosynthesis in Hydrogenophaga aromaticivorans

Class: Glycan metabolism. Proteins placed by automatic annotation (unreviewed entries).

Other members. Genes: F3K02_00310 (A0A7Y8KW83)
